Exchange and demand reactions in Paucibacter sp. KCTC 42545
Subsystem of KBase model GCF_001477625.1, a genome-scale metabolic model of Paucibacter sp. KCTC 42545. It holds 97 reactions.

Boundary reactions, extracellular space, leaves the system: Gly-Gln; Amylotriose; BET; Gly-Cys; L-Aspartate; D-Mannitol; L-methionine R-oxide; Gly-Met; Taurine; Spermidine; Maltohexaose; gly-asp-L; Vitamin B12; N-Acetyl-D-glucosamine; Fumarate; Gly-Phe; Ornithine; Thyminose; Glycerol-3-phosphate; D-Methionine; Sorbitol; Hg2+; Sucrose; Maltose; Ala-His; Uracil; Ursin; Cys-Gly; H2S2O3; L-Malate; Ala-Gln; L-Valine; Cd2+; Cbl; L-alanylglycine; Ala-Leu; L-Methionine S-oxide; L-Glutamate; GLUM; L-Histidine; Pb; L-Methionine; CO2; Succinate; Vitamin B12r; L-Arginine; Gly-Tyr; ala-L-asp-L; Gly-Leu; ala-L-glu-L; L-Lysine; Nitrate; gly-glu-L; met-L-ala-L; ocdca; Palmitate; L-Leucine; 4-Hydroxy-benzylalcohol; D-Ribose; gly-pro-L; Myristic acid; PPi; Putrescine; TRHL; L-Proline; Salicin; L-Isoleucine; Dulcose; D-Mannose; 2-Oxoglutarate; Choline; ala-L-Thr-L; Fe(III)dicitrate; gly-asn-L; Citrate; D-Fructose.

Boundary reactions, extracellular space, both ways: Fe2+; Ca2+; O2; H+; Sulfate; Cl-; Mn2+; fe3; K+; Co2+; Phosphate; Cu2+; Mg; Zn2+; D-Glucose; NH3; Na+; H2O.

Boundary reactions, cytosol, leaves the system: Biomass; glycogen(n-1); S-Adenosyl-4-methylthio-2-oxobutanoate.